7,8-dihydroneopterin triphosphate biosynthesis in Pseudoxanthomonas wuyuanensis

Class: Cofactor biosynthesis. Proteins placed by automatic annotation (unreviewed entries).

Sub-pathway: 7,8-dihydroneopterin triphosphate from GTP
Step 1 of 1: GTP cyclohydrolase I (EC 3.5.4.16). Genes: folE2 (SAMN06296416_101219, A0A286CW50), folE (SAMN06296416_1135, A0A286DEX1)
  GTP + H2O = 7,8-dihydroneopterin 3'-triphosphate + formate + H(+) [RHEA:17473]
